MapMan bin: Solute transport > primary active transport > VHP PPase family > proton-translocating pyrophosphatase (VHP2)
Species: Arabidopsis thaliana
Database: MapMan bin assignment (MapMan store resource 532)
Identifier: 24.1.4.2
Parent bin: Solute transport > primary active transport > VHP PPase family

Genes assigned to this bin (2):
- VP2 (vacuolar H+-pyrophosphatase 2)
- VHP2;2 (Inorganic H pyrophosphatase family protein)
